A KEGG organism pathway
Organism: Allosaccharopolyspora coralli (Prokaryotes > Bacteria > Actinomycetota > Allosaccharopolyspora)
Genes are placed on KEGG's reference pathway by orthology. The organism may not use every step.

## Reactions
Dolichyl phosphate D-mannose + [Protein]-L-serine <=> Dolichyl phosphate + G13027 (R07620, EC 2.4.1.109). Catalysed by dolichyl-phosphate-mannose-protein mannosyltransferase: GIY23_03075.

Name of this pathway: Other types of O-glycan biosynthesis - Allosaccharopolyspora coralli
KEGG pathway sace00514
Class: Metabolism > Glycan biosynthesis and metabolism
